Organism: Durio zibethinus
Source: MapMan bin assignment (PLAZA 5.0)

Genes assigned to this bin (3):
- Duzib084G0426
- Duzib168G1260
- Duzib205G0962

MapMan bin: Coenzyme metabolism > chlorophyll metabolism > chlorophyll biosynthesis > de novo phytyl-diphosphate biosynthesis > geranylgeranyl reductase (CHLP)
Identifier: 7.13.1.8.1
Parent bin: Coenzyme metabolism > chlorophyll metabolism > chlorophyll biosynthesis > de novo phytyl-diphosphate biosynthesis
